Organism: Oropetium thomaeum
Source: MapMan bin assignment (PLAZA 5.0)

Genes assigned to this bin (1):
- Ot_Chr3_g10038

MapMan bin: Photosynthesis > photophosphorylation > cytochrome b6/f complex > assembly > CCB cytochrome b6 maturation system (system IV) > assembly factor (CCB3)
Identifier: 1.1.2.9.1.3
Parent bin: Photosynthesis > photophosphorylation > cytochrome b6/f complex > assembly > CCB cytochrome b6 maturation system (system IV)
